Methanogenesis from CO(2) in Methanocaldococcus lauensis

Class: One-carbon metabolism. Proteins placed by automatic annotation (unreviewed entries).

Sub-pathway: 5,10-methenyl-5,6,7,8-tetrahydromethanopterin from CO(2)
Step 1 of 3: formylmethanofuran dehydrogenase (EC 1.2.7.12). Genes: fwdC (MLAUSG7_0779, A0A8D6PTN6)
  N-formylmethanofuran + 2 oxidized [2Fe-2S]-[ferredoxin] + H2O = methanofuran + 2 reduced [2Fe-2S]-[ferredoxin] + CO2 + H(+) [RHEA:19841]
Step 2 of 3: formylmethanofuran--tetrahydromethanopterin N-formyltransferase (EC 2.3.1.101). Genes: ftr (MLAUSG7_1535, A0A8D6PSR8)
  N-formylmethanofuran + 5,6,7,8-tetrahydromethanopterin + H(+) = N(5)-formyl-5,6,7,8-tetrahydromethanopterin + methanofuran [RHEA:18061]
Step 3 of 3: methenyltetrahydromethanopterin cyclohydrolase (EC 3.5.4.27). Genes: mch (MLAUSG7_0104, A0A8D6PP16)
  5,10-methenyl-5,6,7,8-tetrahydromethanopterin + H2O = N(5)-formyl-5,6,7,8-tetrahydromethanopterin + H(+) [RHEA:19053]

Sub-pathway: 5,10-methylene-5,6,7,8-tetrahydromethanopterin from 5,10-methenyl-5,6,7,8-tetrahydromethanopterin (coenzyme F420 route)
Step 1 of 1: methylenetetrahydromethanopterin dehydrogenase (EC 1.5.98.1). Genes: mtd (MLAUSG7_1174, A0A8D6PWK2)
  5,10-methylenetetrahydromethanopterin + oxidized coenzyme F420-(gamma-L-Glu)(n) + 2 H(+) = 5,10-methenyl-5,6,7,8-tetrahydromethanopterin + reduced coenzyme F420-(gamma-L-Glu)(n) [RHEA:16721]

Sub-pathway: 5,10-methylene-5,6,7,8-tetrahydromethanopterin from 5,10-methenyl-5,6,7,8-tetrahydromethanopterin (hydrogen route)
Step 1 of 1: 5,10-methenyltetrahydromethanopterin hydrogenase (EC 1.12.98.2). Genes: hmd (MLAUSG7_0273, A0A8D6PPH4)
  5,10-methenyl-5,6,7,8-tetrahydromethanopterin + H2 = 5,10-methylenetetrahydromethanopterin + H(+) [RHEA:20017]

Sub-pathway: methyl-coenzyme M from 5,10-methylene-5,6,7,8-tetrahydromethanopterin
Step 1 of 2: 5,10-methylenetetrahydromethanopterin reductase (EC 1.5.98.2). Genes: mer (MLAUSG7_0920, A0A8D6PWQ4)
  5-methyl-5,6,7,8-tetrahydromethanopterin + oxidized coenzyme F420-(gamma-L-Glu)(n) + H(+) = 5,10-methylenetetrahydromethanopterin + reduced coenzyme F420-(gamma-L-Glu)(n) [RHEA:21144]
Step 2 of 2: tetrahydromethanopterin S-methyltransferase (EC 7.2.1.4). Genes: mtrB (MLAUSG7_0349, A0A8D6PPR0), mtrC (MLAUSG7_0350, A0A8D6PQ36), mtrA (MLAUSG7_0348, A0A8D6PSE4), mtrD (MLAUSG7_0351, A0A8D6PUG3), mtrE (MLAUSG7_0352, A0A8D6PX33), mtrH (MLAUSG7_0345, A0A8D6SUU6), mtrG (MLAUSG7_0346, A0A8D6SXB8)
  5-methyl-5,6,7,8-tetrahydromethanopterin + coenzyme M + 2 Na(+)(in) = 5,6,7,8-tetrahydromethanopterin + methyl-coenzyme M + 2 Na(+)(out) [RHEA:53492]
